A KEGG organism pathway
Organism: Beta proteobacterium CB (Prokaryotes > Bacteria > Betaproteobacteria > unclassified Betaproteobacteria)
Genes are placed on KEGG's reference pathway by orthology. The organism may not use every step.
Only part of this genome's gene assignments is listed here.

[Reactions]
  Cyclohexane-1-carboxylate => trans-4-Hydroxycyclohexanecarboxylate. Cyclohexane-1-carboxylate + 2 Reduced ferredoxin + Oxygen + 2 H+ <=> trans-4-Hydroxycyclohexanecarboxylate + 2 Oxidized ferredoxin + H2O (R13327, EC 1.14.15.40). Catalysed by ferredoxin, 2Fe-2S: D521_1346.
  2-Carboxy-2,5-dihydro-5-oxofuran-2-acetate <=> 2-Oxo-2,3-dihydrofuran-5-acetate. 2-Carboxy-2,5-dihydro-5-oxofuran-2-acetate <=> 2-Oxo-2,3-dihydrofuran-5-acetate + CO2 (R03470, EC 4.1.1.44). Catalysed by 4-carboxymuconolactone decarboxylase: D521_0815.
  Glutaryl-CoA => Crotonoyl-CoA. Glutaryl-CoA + Electron-transferring flavoprotein <=> Crotonoyl-CoA + Reduced electron-transferring flavoprotein + CO2 (R02488, EC 1.3.8.6). Catalysed by glutaryl-CoA dehydrogenase: D521_0970.
  Crotonoyl-CoA => (S)-3-Hydroxybutanoyl-CoA. (S)-3-Hydroxybutanoyl-CoA <=> Crotonoyl-CoA + H2O (R03026, EC 4.2.1.17). Catalysed by enoyl-CoA hydratase: D521_0154.
  Acetoacetyl-CoA => Acetyl-CoA. 2 Acetyl-CoA <=> CoA + Acetoacetyl-CoA (R00238, EC 2.3.1.9). Catalysed by acetyl-CoA C-acetyltransferase: D521_0923.

The pathway described above: Benzoate degradation - Beta proteobacterium CB
KEGG pathway bprc00362
Class: Metabolism > Xenobiotics biodegradation and metabolism
